# Cellular respiration > oxidative phosphorylation > NADH dehydrogenase complex > non-core modules > component NduFS6

Organism: Micromonas commoda
Source: MapMan bin assignment (PLAZA 5.0)

Genes assigned to this bin (1):
- MCO07G580

Identifier: 2.4.1.4.5
Parent bin: Cellular respiration > oxidative phosphorylation > NADH dehydrogenase complex > non-core modules
